One subsystem of EMBL GEMs Altererythrobacter epoxidivorans CGMCC 1 7731, a genome-scale metabolic model of Altererythrobacter epoxidivorans CGMCC 1 7731: 29 reactions and 12 genes.
The model file names no subsystems; reactions are grouped by the subsystem or pathway that their identifiers have in BiGG, VMH, KEGG or MetaCyc, so a group may be only a fragment of its pathway.

- Acetaldehyde [extracellular space] ⇌ Acetaldehyde [cytosol]. Acetaldehyde reversible transport, spontaneous (no gene).
- L-Alanine [extracellular space] + H+ [extracellular space] ⇌ L-Alanine [cytosol] + H+ [cytosol]. L alanine reversible transport via proton symport, encoded by WP_061926414.1.
- L-Alanine [extracellular space] + Sodium [extracellular space] → L-Alanine [cytosol] + Sodium [cytosol]. Alanine-Sodium symporter, encoded by WP_061926414.1.
- L-Arginine [extracellular space] + H+ [extracellular space] → L-Arginine [cytosol] + H+ [cytosol]. L arganine reversible transport via proton symport, encoded by WP_061927976.1.
- L-Arginine [extracellular space] ⇌ L-Arginine [cytosol]. ARGtiDF, encoded by WP_061927976.1.
- Choline [extracellular space] + H+ [extracellular space] ⇌ Choline [cytosol] + H+ [cytosol]. Choline transport via proton symport, no gene assigned.
- CO2 [extracellular space] ⇌ CO2 [cytosol]. CO2 transporter via diffusion, spontaneous (no gene).
- Deoxycytidine [extracellular space] + H+ [extracellular space] → Deoxycytidine [cytosol] + H+ [cytosol]. Deoxycytidine transport in via proton symport, encoded by WP_061926446.1.
- H+ [extracellular space] + D-Lactate [extracellular space] ⇌ H+ [cytosol] + D-Lactate [cytosol]. D lactate transport via proton symport, no gene assigned.
- D-Glucose [extracellular space] + H+ [extracellular space] → D-Glucose [cytosol] + H+ [cytosol]. D-glucose transport in via proton symport, encoded by WP_061926830.1.
- Glycine [extracellular space] + H+ [extracellular space] ⇌ Glycine [cytosol] + H+ [cytosol]. Glycine reversible transport via proton symport, encoded by WP_061926414.1.
- Guanine [extracellular space] ⇌ Guanine [cytosol]. Guanine transport, no gene assigned.
- H2O [extracellular space] ⇌ H2O [cytosol]. H2O transport via diffusion, spontaneous (no gene).
- Hydrogen sulfide [extracellular space] ⇌ Hydrogen sulfide [cytosol]. H2St, spontaneous (no gene).
- H+ [extracellular space] + Lactose [extracellular space] ⇌ H+ [cytosol] + Lactose [cytosol]. Lactose transport via proton symport, no gene assigned.
- L-Lysine [extracellular space] ⇌ L-Lysine [cytosol]. LYStiDF, encoded by WP_061927976.1.
- Ammonium [extracellular space] ⇌ Ammonium [cytosol]. Ammonia reversible transport, encoded by WP_061924216.1 (can also be spontaneous).
- O2 [extracellular space] ⇌ O2 [cytosol]. O2 transport  diffusion, spontaneous (no gene).
- H+ [extracellular space] + Orotate [extracellular space] → H+ [cytosol] + Orotate [cytosol]. Orotic acid transport inout via proton symporter, no gene assigned.
- H+ [extracellular space] + (R)-Pantothenate [extracellular space] ⇌ H+ [cytosol] + (R)-Pantothenate [cytosol]. Pantothenate reversible transport via proton symport, no gene assigned.
- H+ [extracellular space] + L-Proline [extracellular space] ⇌ H+ [cytosol] + L-Proline [cytosol]. L proline reversible transport via proton symport, encoded by WP_061923933.1 or WP_061924714.1.
- Sodium [extracellular space] + L-Proline [extracellular space] → Sodium [cytosol] + L-Proline [cytosol]. Na+/Proline-L symporter, encoded by WP_061924714.1.
- 2 Sodium [extracellular space] + Sulfate [extracellular space] → 2 Sodium [cytosol] + Sulfate [cytosol]. SO4t4 2, encoded by WP_061927722.1.
- Spermidine [cytosol] + H+ [extracellular space] → H+ [cytosol] + Spermidine [extracellular space]. Spermidine transport out via proton antiport, encoded by WP_061926598.1.
- H+ [extracellular space] + Uridine [extracellular space] → H+ [cytosol] + Uridine [cytosol]. Uridine transport in via proton symport, encoded by WP_061926446.1.
- Succinate [cytosol] + Citrate [extracellular space] → Citrate [cytosol] + Succinate [extracellular space]. Citrate transport via succinate antiport, encoded by WP_061922222.1.
- H+ [extracellular space] + Succinate [extracellular space] ⇌ H+ [cytosol] + Succinate [cytosol]. Succinate transport via proton symport, encoded by WP_061921689.1.
- Ornithine [extracellular space] ⇌ Ornithine [cytosol]. Ornithine transport via diffusion, encoded by WP_061927976.1.
- Ornithine [cytosol] + Putrescine [extracellular space] ⇌ Putrescine [cytosol] + Ornithine [extracellular space]. Putrescine/ornithine antiporter, encoded by WP_061925797.1.

Genes: WP_061926414.1, WP_061927976.1, WP_061922222.1, WP_061926446.1, WP_061926830.1, WP_061924216.1, WP_061923933.1, WP_061924714.1, WP_061925797.1, WP_061927722.1, WP_061926598.1, WP_061921689.1

Subsystem: Transport, extracellular